# Protein modification > phosphorylation > TKL protein kinase superfamily > protein kinase (LRR-VII)

Organism: Quercus lobata
Source: MapMan bin assignment (PLAZA 5.0)

Genes assigned to this bin (9):
- LOC115977250 (Leucine-rich repeat protein kinase family protein)
- QL07p032090
- LOC115955578 (Leucine-rich repeat protein kinase family protein)
- LOC115994770 (Leucine-rich receptor-like protein kinase family protein)
- MEE62 (Leucine-rich repeat protein kinase family protein)
- LOC115974441 (Leucine-rich receptor-like protein kinase family protein)
- LOC115971511 (Leucine-rich repeat protein kinase family protein)
- LOC115994934 (probable LRR receptor-like serine/threonine-protein kinase At4g36180)
- QL07p032072

Identifier: 18.4.1.7
Parent bin: Protein modification > phosphorylation > TKL protein kinase superfamily
